One subsystem of 2692424.3 (emmamglass/ProbioticsAndWomensHealth), a genome-scale metabolic model of Acidiluteibacter ferrifornacis: 3 reactions and 3 genes.
The model file names no subsystems; reactions are grouped by the subsystem or pathway that their identifiers have in BiGG, VMH, KEGG or MetaCyc, so a group may be only a fragment of its pathway.
The model names genes by KEGG entries, such as lrn:CMV25_06685. These are probably homologs, not this organism's own genes.

1. Valine--Pyruvate Aminotransferase, EC 2.6.1.66
   Pyruvate + L-Valine <-> L-Alanine + 3-Methyl-2-oxobutanoate  (cytosol)
   Genes: lrn:CMV25_06685

2. L-Isoleucine:NAD+ oxidoreductase(deaminating), EC 1.4.1.9
   L-Isoleucine + H2O + NAD <-> 3MOP + NADH + NH3 + H+  (cytosol)
   Genes: ase:ACPL_4325 or flu:CHH17_08810

3. Pyruvate:2-Oxobutanoate Acetaldehydetransferase (Decarboxylating), EC 2.2.1.6
   Pyruvate + H+ + 2-Oxobutyrate <-> CO2 + 2-Aceto-2-hydroxybutanoate  (cytosol)

Genes: lrn:CMV25_06685, ase:ACPL_4325, flu:CHH17_08810

Subsystem: Valine, leucine and isoleucine biosynthesis